Sorghum bicolor: enzymatic reactions outside pathways, EC 3.6 (part 7 of 14)

Source: SorghumCyc

Reactions (part 7 of 14):
- GTP + H2O <=> GDP + phosphate (EC 3.6.5.1; 3.6.5.1-RXN)
   enzyme: ADP-ribosylation factor 1, putative, expressed, encoded by Sb03g010350.1 (SB03G010350.1), Sb03g037760.1 (SB03G037760.1), Sb03g041560.1 (SB03G041560.1), Sb02g005260.1 (SB02G005260.1), Sb02g006540.1 (SB02G006540.1), Sb02g008541.1 (SB02G008541.1), Sb01g043820.1 (SB01G043820.1), Sb02g036550.1 (SB02G036550.1), Sb02g039540.1 (SB02G039540.1), Sb01g003770.1 (SB01G003770.1), Sb01g012290.1 (SB01G012290.1), Sb10g007630.1 (SB10G007630.1), Sb01g027720.1 (SB01G027720.1), Sb09g023880.1 (SB09G023880.1), Sb07g008560.1 (SB07G008560.1), Sb01g033450.1 (SB01G033450.1), Sb05g022850.1 (SB05G022850.1), Sb04g002400.1 (SB04G002400.1), Sb04g028860.1 (SB04G028860.1), Sb04g030910.1 (SB04G030910.1), Sb04g031485.1 (SB04G031485.1)
   enzyme: tubulin alpha-1 chain, putative, expressed, encoded by Sb03g011510.1 (SB03G011510.1), Sb03g011510.2 (SB03G011510.2), Sb03g037490.1 (SB03G037490.1), Sb01g042650.1 (SB01G042650.1), Sb01g050310.1 (SB01G050310.1), Sb02g037260.1 (SB02G037260.1), Sb02g037260.2 (SB02G037260.2), Sb01g006310.1 (SB01G006310.1), Sb01g006650.1 (SB01G006650.1), Sb01g009560.1 (SB01G009560.1), Sb01g009560.2 (SB01G009560.2), Sb01g009560.3 (SB01G009560.3), Sb01g009570.1 (SB01G009570.1), Sb01g012740.1 (SB01G012740.1), Sb10g027010.1 (SB10G027010.1), Sb09g020360.1 (SB09G020360.1), Sb04g004520.1 (SB04G004520.1)
   enzyme: GTP binding protein, putative, expressed, encoded by Sb01g040460.1 (SB01G040460.1), Sb01g040490.1 (SB01G040490.1), Sb01g013210.1 (SB01G013210.1), Sb04g022030.1 (SB04G022030.1)
   enzyme: fatty acid elongase 1-like protein, putative, encoded by Sb03g022990.1 (SB03G022990.1), Sb03g023131.1 (SB03G023131.1), Sb03g027660.1 (SB03G027660.1), Sb03g029530.1 (SB03G029530.1), Sb03g029530.2 (SB03G029530.2), Sb03g029530.3 (SB03G029530.3), Sb01g041190.1 (SB01G041190.1), Sb01g042600.1 (SB01G042600.1), Sb02g022830.1 (SB02G022830.1), Sb02g030230.1 (SB02G030230.1), Sb01g045150.1 (SB01G045150.1), Sb01g046290.1 (SB01G046290.1), Sb01g019520.1 (SB01G019520.1), Sb01g021910.1 (SB01G021910.1), Sb10g009390.1 (SB10G009390.1), Sb10g009410.1 (SB10G009410.1), Sb10g009450.1 (SB10G009450.1), Sb10g009460.1 (SB10G009460.1), Sb10g009462.1 (SB10G009462.1), Sb10g009466.1 (SB10G009466.1), Sb10g009490.1 (SB10G009490.1), Sb10g023290.1 (SB10G023290.1), Sb10g023355.1 (SB10G023355.1), Sb10g023370.1 (SB10G023370.1), Sb01g025820.1 (SB01G025820.1), Sb10g030750.1 (SB10G030750.1), Sb09g028860.1 (SB09G028860.1), Sb09g029250.1 (SB09G029250.1), Sb09g029260.1 (SB09G029260.1), Sb06g001920.1 (SB06G001920.1), Sb01g033910.1 (SB01G033910.1), Sb05g022895.1 (SB05G022895.1), Sb05g025040.1 (SB05G025040.1), Sb04g007190.1 (SB04G007190.1), Sb04g021830.1 (SB04G021830.1), Sb04g028910.1 (SB04G028910.1), Sb04g033280.1 (SB04G033280.1), Sb04g036880.1 (SB04G036880.1)
   enzyme: ras-related protein Rab-2-B, putative, expressed, encoded by Sb03g025350.1 (SB03G025350.1), Sb03g030650.1 (SB03G030650.1), Sb03g032810.1 (SB03G032810.1), Sb03g039850.1 (SB03G039850.1), Sb02g005790.1 (SB02G005790.1), Sb02g007030.1 (SB02G007030.1), Sb02g007030.2 (SB02G007030.2), Sb02g008790.1 (SB02G008790.1), Sb02g018890.1 (SB02G018890.1), Sb02g022140.1 (SB02G022140.1), Sb01g044440.1 (SB01G044440.1), Sb01g044440.2 (SB01G044440.2), Sb01g044550.1 (SB01G044550.1), Sb02g030540.1 (SB02G030540.1), Sb02g033930.1 (SB02G033930.1), Sb02g039720.1 (SB02G039720.1), Sb02g040430.1 (SB02G040430.1), Sb01g001690.1 (SB01G001690.1), Sb01g002980.1 (SB01G002980.1), Sb01g002980.2 (SB01G002980.2), Sb01g003310.1 (SB01G003310.1), Sb01g046830.1 (SB01G046830.1), Sb01g047150.1 (SB01G047150.1), Sb01g012480.1 (SB01G012480.1), Sb01g020220.1 (SB01G020220.1), Sb0012s021070.1 (SB0012S021070.1), Sb10g021730.1 (SB10G021730.1), Sb10g027890.1 (SB10G027890.1), Sb10g030070.1 (SB10G030070.1), Sb09g000540.1 (SB09G000540.1), Sb09g000550.1 (SB09G000550.1), Sb09g006665.1 (SB09G006665.1), Sb09g008430.1 (SB09G008430.1), Sb09g022670.1 (SB09G022670.1), Sb09g025620.1 (SB09G025620.1), Sb09g025640.1 (SB09G025640.1), Sb09g026820.1 (SB09G026820.1), Sb09g028560.1 (SB09G028560.1), Sb08g022680.1 (SB08G022680.1), Sb08g022680.2 (SB08G022680.2), Sb08g022680.3 (SB08G022680.3), Sb07g026600.1 (SB07G026600.1), Sb06g017650.1 (SB06G017650.1), Sb06g019620.1 (SB06G019620.1), Sb06g034200.1 (SB06G034200.1), Sb04g024320.1 (SB04G024320.1), Sb04g033160.1 (SB04G033160.1), Sb03g001085.1 (SB03G001085.1)
   enzyme: dynamin-related protein 1A, putative, expressed, encoded by Sb03g031260.1 (SB03G031260.1), Sb02g012940.1 (SB02G012940.1), Sb01g010240.1 (SB01G010240.1), Sb01g010240.2 (SB01G010240.2), Sb01g028560.1 (SB01G028560.1), Sb09g027960.1 (SB09G027960.1)
   enzyme: RAB, member of RAS oncogene family-like 3, putative, expressed, encoded by Sb01g041370.1 (SB01G041370.1), Sb01g026590.1 (SB01G026590.1)
   enzyme: elongation factor 2, putative, expressed, encoded by Sb03g033210.1 (SB03G033210.1), Sb03g034200.1 (SB03G034200.1), Sb01g002040.1 (SB01G002040.1), Sb01g002040.2 (SB01G002040.2), Sb0525s002010.1 (SB0525S002010.1)
   enzyme: ATP binding protein, putative, expressed, encoded by Sb03g034500.1 (SB03G034500.1)
   enzyme: GTP-binding protein typA/bipA, putative, expressed, encoded by Sb03g034790.1 (SB03G034790.1)
   enzyme: YDG/SRA domain containing protein, encoded by Sb03g035910.1 (SB03G035910.1), Sb03g037660.1 (SB03G037660.1), Sb03g044580.1 (SB03G044580.1), Sb02g006620.1 (SB02G006620.1), Sb02g010210.1 (SB02G010210.1), Sb02g022936.1 (SB02G022936.1), Sb02g036590.1 (SB02G036590.1), Sb09g019060.1 (SB09G019060.1), Sb09g024010.1 (SB09G024010.1), Sb08g001570.1 (SB08G001570.1), Sb07g019850.1 (SB07G019850.1), Sb07g019860.1 (SB07G019860.1), Sb07g019863.1 (SB07G019863.1), Sb07g023560.1 (SB07G023560.1), Sb06g001340.1 (SB06G001340.1), Sb06g024160.1 (SB06G024160.1), Sb06g024190.1 (SB06G024190.1), Sb04g030350.1 (SB04G030350.1), Sb04g033260.1 (SB04G033260.1)
   enzyme: dynamin-related protein 3A, putative, expressed, encoded by Sb03g044010.1 (SB03G044010.1), Sb06g012270.1 (SB06G012270.1)
   enzyme: interferon-induced guanylate-binding protein 2, putative, expressed, encoded by Sb02g004623.1 (SB02G004623.1), Sb01g005180.1 (SB01G005180.1), Sb09g028440.1 (SB09G028440.1), Sb07g001240.1 (SB07G001240.1)
   enzyme: eukaryotic peptide chain release factor GTP-binding subunit, putative, expressed, encoded by Sb02g007166.1 (SB02G007166.1), Sb06g004300.1 (SB06G004300.1)
   enzyme: septum-promoting GTP-binding protein 1, putative, expressed, encoded by Sb02g022380.1 (SB02G022380.1), Sb02g034970.1 (SB02G034970.1)
   enzyme: protein HOTHEAD precursor, putative, expressed, encoded by Sb02g023010.1 (SB02G023010.1), Sb10g026110.1 (SB10G026110.1), Sb01g031110.1 (SB01G031110.1), Sb07g019920.1 (SB07G019920.1), Sb06g025960.1 (SB06G025960.1), Sb01g049320.1 (SB01G049320.1), Sb04g031910.1 (SB04G031910.1)
   enzyme: NB-ARC domain containing protein, expressed, encoded by Sb02g027790.1 (SB02G027790.1)
   enzyme: coiled-coil protein, putative, expressed, encoded by Sb02g034220.1 (SB02G034220.1), Sb08g004420.1 (SB08G004420.1), Sb05g004550.1 (SB05G004550.1)
   enzyme: elongation factor 1-alpha, putative, expressed, encoded by Sb02g036420.1 (SB02G036420.1), Sb2635s002010.1 (SB2635S002010.1), Sb2002s002020.1 (SB2002S002020.1), Sb10g023330.1 (SB10G023330.1), Sb10g023330.2 (SB10G023330.2), Sb10g023340.1 (SB10G023340.1), Sb10g023340.2 (SB10G023340.2), Sb10g023340.3 (SB10G023340.3), Sb10g023350.1 (SB10G023350.1), Sb10g023350.2 (SB10G023350.2), Sb10g023350.3 (SB10G023350.3), Sb10g023360.1 (SB10G023360.1), Sb10g023360.2 (SB10G023360.2), Sb10g023360.3 (SB10G023360.3)
   enzyme: XLG, putative, expressed, encoded by Sb01g045320.1 (SB01G045320.1), Sb10g001060.1 (SB10G001060.1), Sb08g019970.1 (SB08G019970.1), Sb04g000360.1 (SB04G000360.1)
   enzyme: signal recognition particle receptor alpha subunit, putative, expressed, encoded by Sb01g050330.1 (SB01G050330.1), Sb09g003220.1 (SB09G003220.1)
   enzyme: elongation factor Tu, mitochondrial precursor, putative, expressed, encoded by Sb01g001080.1 (SB01G001080.1), Sb04g024850.1 (SB04G024850.1)
   enzyme: elongation factor G, mitochondrial precursor, putative, expressed, encoded by Sb01g001500.1 (SB01G001500.1), Sb06g023840.1 (SB06G023840.1)
   enzyme: small GTP-binding protein domain, putative, expressed, encoded by Sb01g004960.1 (SB01G004960.1)
   enzyme: GTP-binding protein hflX, putative, expressed, encoded by Sb01g009420.1 (SB01G009420.1), Sb01g009434.1 (SB01G009434.1), Sb01g009438.1 (SB01G009438.1), Sb01g009438.2 (SB01G009438.2), Sb05g023000.1 (SB05G023000.1)
   enzyme: translation initiation factor IF-2, chloroplast precursor, putative, expressed, encoded by Sb2001s002010.1 (SB2001S002010.1), Sb09g023130.1 (SB09G023130.1), Sb06g017820.1 (SB06G017820.1)
   enzyme: GTP-binding protein TypA/BipA, putative, expressed, encoded by Sb10g003070.1 (SB10G003070.1), Sb04g003970.1 (SB04G003970.1), Sb04g011160.1 (SB04G011160.1)
   enzyme: rac-like GTP-binding protein 2, putative, encoded by Sb10g008380.1 (SB10G008380.1), Sb04g001690.1 (SB04G001690.1), Sb04g028280.1 (SB04G028280.1), Sb04g038620.1 (SB04G038620.1)
   enzyme: dynamin-2B, putative, expressed, encoded by Sb10g008870.1 (SB10G008870.1), Sb07g020670.1 (SB07G020670.1), Sb04g028510.1 (SB04G028510.1)
   enzyme: U5 small nuclear ribonucleoprotein component, putative, expressed, encoded by Sb10g023820.1 (SB10G023820.1)
   enzyme: EH-domain-containing protein 1, putative, expressed, encoded by Sb10g027960.1 (SB10G027960.1), Sb06g032210.1 (SB06G032210.1), Sb04g004020.1 (SB04G004020.1)
   enzyme: tubulin gamma-2 chain, putative, expressed, encoded by Sb09g004420.1 (SB09G004420.1)
   enzyme: rac-like GTP-binding protein 5, putative, expressed, encoded by Sb09g007420.1 (SB09G007420.1), Sb09g025400.1 (SB09G025400.1)
   enzyme: dynamin family protein, expressed, encoded by Sb09g019290.1 (SB09G019290.1)
   enzyme: cell division protein ftsZ homolog, chloroplast precursor, putative, expressed, encoded by Sb09g021830.1 (SB09G021830.1), Sb06g031950.1 (SB06G031950.1), Sb06g033640.1 (SB06G033640.1)
   enzyme: GTP-binding protein era, putative, expressed, encoded by Sb09g028770.1 (SB09G028770.1), Sb07g006070.1 (SB07G006070.1), Sb07g020060.1 (SB07G020060.1), Sb05g025430.1 (SB05G025430.1), Sb04g001843.1 (SB04G001843.1)
   enzyme: eukaryotic translation initiation factor 5B, putative, expressed, encoded by Sb09g030590.1 (SB09G030590.1), Sb08g016090.1 (SB08G016090.1)
   enzyme: signal recognition particle receptor beta subunit, putative, encoded by Sb08g000320.1 (SB08G000320.1), Sb07g019530.1 (SB07G019530.1), Sb05g000300.1 (SB05G000300.1)
   enzyme: ARC5, putative, expressed, encoded by Sb08g004890.1 (SB08G004890.1)
   enzyme: dihydroneopterin aldolase, putative, expressed, encoded by Sb07g024490.1 (SB07G024490.1)
   enzyme: EMB1688, putative, expressed, encoded by Sb06g012040.1 (SB06G012040.1)
   enzyme: HBS1-like protein, putative, expressed, encoded by Sb06g027260.1 (SB06G027260.1), Sb06g032980.1 (SB06G032980.1)
   enzyme: guanylate-binding protein, N-terminal domain containing protein, expressed, encoded by Sb04g013160.1 (SB04G013160.1), Sb04g013170.1 (SB04G013170.1)
   enzyme: ubiquitin-protein ligase, putative, expressed, encoded by Sb04g027350.1 (SB04G027350.1)
   enzyme: GTP-binding protein engA, putative, expressed, encoded by Sb03g001220.1 (SB03G001220.1)
- H2O + GTP <=> phosphate + GDP (EC 3.6.5.4; 3.6.1.49-RXN)
   enzyme: ADP-ribosylation factor 1, putative, expressed, encoded by Sb03g010350.1 (SB03G010350.1), Sb03g037760.1 (SB03G037760.1), Sb03g041560.1 (SB03G041560.1), Sb02g005260.1 (SB02G005260.1), Sb02g006540.1 (SB02G006540.1), Sb02g008541.1 (SB02G008541.1), Sb01g043820.1 (SB01G043820.1), Sb02g036550.1 (SB02G036550.1), Sb02g039540.1 (SB02G039540.1), Sb01g003770.1 (SB01G003770.1), Sb01g012290.1 (SB01G012290.1), Sb10g007630.1 (SB10G007630.1), Sb01g027720.1 (SB01G027720.1), Sb09g023880.1 (SB09G023880.1), Sb07g008560.1 (SB07G008560.1), Sb01g033450.1 (SB01G033450.1), Sb05g022850.1 (SB05G022850.1), Sb04g002400.1 (SB04G002400.1), Sb04g028860.1 (SB04G028860.1), Sb04g030910.1 (SB04G030910.1), Sb04g031485.1 (SB04G031485.1)
   enzyme: tubulin alpha-1 chain, putative, expressed, encoded by Sb03g011510.1 (SB03G011510.1), Sb03g011510.2 (SB03G011510.2), Sb03g037490.1 (SB03G037490.1), Sb01g042650.1 (SB01G042650.1), Sb01g050310.1 (SB01G050310.1), Sb02g037260.1 (SB02G037260.1), Sb02g037260.2 (SB02G037260.2), Sb01g006310.1 (SB01G006310.1), Sb01g006650.1 (SB01G006650.1), Sb01g009560.1 (SB01G009560.1), Sb01g009560.2 (SB01G009560.2), Sb01g009560.3 (SB01G009560.3), Sb01g009570.1 (SB01G009570.1), Sb01g012740.1 (SB01G012740.1), Sb10g027010.1 (SB10G027010.1), Sb09g020360.1 (SB09G020360.1), Sb04g004520.1 (SB04G004520.1)
   enzyme: GTP binding protein, putative, expressed, encoded by Sb01g040460.1 (SB01G040460.1), Sb01g040490.1 (SB01G040490.1), Sb01g013210.1 (SB01G013210.1), Sb04g022030.1 (SB04G022030.1)
   enzyme: fatty acid elongase 1-like protein, putative, encoded by Sb03g022990.1 (SB03G022990.1), Sb03g023131.1 (SB03G023131.1), Sb03g027660.1 (SB03G027660.1), Sb03g029530.1 (SB03G029530.1), Sb03g029530.2 (SB03G029530.2), Sb03g029530.3 (SB03G029530.3), Sb01g041190.1 (SB01G041190.1), Sb01g042600.1 (SB01G042600.1), Sb02g022830.1 (SB02G022830.1), Sb02g030230.1 (SB02G030230.1), Sb01g045150.1 (SB01G045150.1), Sb01g046290.1 (SB01G046290.1), Sb01g019520.1 (SB01G019520.1), Sb01g021910.1 (SB01G021910.1), Sb10g009390.1 (SB10G009390.1), Sb10g009410.1 (SB10G009410.1), Sb10g009450.1 (SB10G009450.1), Sb10g009460.1 (SB10G009460.1), Sb10g009462.1 (SB10G009462.1), Sb10g009466.1 (SB10G009466.1), Sb10g009490.1 (SB10G009490.1), Sb10g023290.1 (SB10G023290.1), Sb10g023355.1 (SB10G023355.1), Sb10g023370.1 (SB10G023370.1), Sb01g025820.1 (SB01G025820.1), Sb10g030750.1 (SB10G030750.1), Sb09g028860.1 (SB09G028860.1), Sb09g029250.1 (SB09G029250.1), Sb09g029260.1 (SB09G029260.1), Sb06g001920.1 (SB06G001920.1), Sb01g033910.1 (SB01G033910.1), Sb05g022895.1 (SB05G022895.1), Sb05g025040.1 (SB05G025040.1), Sb04g007190.1 (SB04G007190.1), Sb04g021830.1 (SB04G021830.1), Sb04g028910.1 (SB04G028910.1), Sb04g033280.1 (SB04G033280.1), Sb04g036880.1 (SB04G036880.1)
   enzyme: ras-related protein Rab-2-B, putative, expressed, encoded by Sb03g025350.1 (SB03G025350.1), Sb03g030650.1 (SB03G030650.1), Sb03g032810.1 (SB03G032810.1), Sb03g039850.1 (SB03G039850.1), Sb02g005790.1 (SB02G005790.1), Sb02g007030.1 (SB02G007030.1), Sb02g007030.2 (SB02G007030.2), Sb02g008790.1 (SB02G008790.1), Sb02g018890.1 (SB02G018890.1), Sb02g022140.1 (SB02G022140.1), Sb01g044440.1 (SB01G044440.1), Sb01g044440.2 (SB01G044440.2), Sb01g044550.1 (SB01G044550.1), Sb02g030540.1 (SB02G030540.1), Sb02g033930.1 (SB02G033930.1), Sb02g039720.1 (SB02G039720.1), Sb02g040430.1 (SB02G040430.1), Sb01g001690.1 (SB01G001690.1), Sb01g002980.1 (SB01G002980.1), Sb01g002980.2 (SB01G002980.2), Sb01g003310.1 (SB01G003310.1), Sb01g046830.1 (SB01G046830.1), Sb01g047150.1 (SB01G047150.1), Sb01g012480.1 (SB01G012480.1), Sb01g020220.1 (SB01G020220.1), Sb0012s021070.1 (SB0012S021070.1), Sb10g021730.1 (SB10G021730.1), Sb10g027890.1 (SB10G027890.1), Sb10g030070.1 (SB10G030070.1), Sb09g000540.1 (SB09G000540.1), Sb09g000550.1 (SB09G000550.1), Sb09g006665.1 (SB09G006665.1), Sb09g008430.1 (SB09G008430.1), Sb09g022670.1 (SB09G022670.1), Sb09g025620.1 (SB09G025620.1), Sb09g025640.1 (SB09G025640.1), Sb09g026820.1 (SB09G026820.1), Sb09g028560.1 (SB09G028560.1), Sb08g022680.1 (SB08G022680.1), Sb08g022680.2 (SB08G022680.2), Sb08g022680.3 (SB08G022680.3), Sb07g026600.1 (SB07G026600.1), Sb06g017650.1 (SB06G017650.1), Sb06g019620.1 (SB06G019620.1), Sb06g034200.1 (SB06G034200.1), Sb04g024320.1 (SB04G024320.1), Sb04g033160.1 (SB04G033160.1), Sb03g001085.1 (SB03G001085.1)
   enzyme: dynamin-related protein 1A, putative, expressed, encoded by Sb03g031260.1 (SB03G031260.1), Sb02g012940.1 (SB02G012940.1), Sb01g010240.1 (SB01G010240.1), Sb01g010240.2 (SB01G010240.2), Sb01g028560.1 (SB01G028560.1), Sb09g027960.1 (SB09G027960.1)
   enzyme: elongation factor 2, putative, expressed, encoded by Sb03g033210.1 (SB03G033210.1), Sb03g034200.1 (SB03G034200.1), Sb01g002040.1 (SB01G002040.1), Sb01g002040.2 (SB01G002040.2), Sb0525s002010.1 (SB0525S002010.1)
   enzyme: RAB, member of RAS oncogene family-like 3, putative, expressed, encoded by Sb01g041370.1 (SB01G041370.1), Sb01g026590.1 (SB01G026590.1)
   enzyme: ATP binding protein, putative, expressed, encoded by Sb03g034500.1 (SB03G034500.1)
   enzyme: GTP-binding protein typA/bipA, putative, expressed, encoded by Sb03g034790.1 (SB03G034790.1)
   enzyme: YDG/SRA domain containing protein, encoded by Sb03g035910.1 (SB03G035910.1), Sb03g037660.1 (SB03G037660.1), Sb03g044580.1 (SB03G044580.1), Sb02g006620.1 (SB02G006620.1), Sb02g010210.1 (SB02G010210.1), Sb02g022936.1 (SB02G022936.1), Sb02g036590.1 (SB02G036590.1), Sb09g019060.1 (SB09G019060.1), Sb09g024010.1 (SB09G024010.1), Sb08g001570.1 (SB08G001570.1), Sb07g019850.1 (SB07G019850.1), Sb07g019860.1 (SB07G019860.1), Sb07g019863.1 (SB07G019863.1), Sb07g023560.1 (SB07G023560.1), Sb06g001340.1 (SB06G001340.1), Sb06g024160.1 (SB06G024160.1), Sb06g024190.1 (SB06G024190.1), Sb04g030350.1 (SB04G030350.1), Sb04g033260.1 (SB04G033260.1)
   enzyme: signal recognition particle 54 kDa protein 2, putative, expressed, encoded by Sb03g036030.1 (SB03G036030.1), Sb03g045950.1 (SB03G045950.1), Sb01g014030.1 (SB01G014030.1), Sb01g014055.1 (SB01G014055.1), Sb09g025050.1 (SB09G025050.1)
   enzyme: dynamin-related protein 3A, putative, expressed, encoded by Sb03g044010.1 (SB03G044010.1), Sb06g012270.1 (SB06G012270.1)
   enzyme: expressed protein, encoded by Sb03g044330.1 (SB03G044330.1), Sb01g015200.1 (SB01G015200.1)
   enzyme: cell division protein ftsY, putative, expressed, encoded by Sb03g046390.1 (SB03G046390.1)
   enzyme: interferon-induced guanylate-binding protein 2, putative, expressed, encoded by Sb02g004623.1 (SB02G004623.1), Sb01g005180.1 (SB01G005180.1), Sb09g028440.1 (SB09G028440.1), Sb07g001240.1 (SB07G001240.1)
   enzyme: eukaryotic peptide chain release factor GTP-binding subunit, putative, expressed, encoded by Sb02g007166.1 (SB02G007166.1), Sb06g004300.1 (SB06G004300.1)
   enzyme: septum-promoting GTP-binding protein 1, putative, expressed, encoded by Sb02g022380.1 (SB02G022380.1), Sb02g034970.1 (SB02G034970.1)
   enzyme: protein HOTHEAD precursor, putative, expressed, encoded by Sb02g023010.1 (SB02G023010.1), Sb10g026110.1 (SB10G026110.1), Sb01g031110.1 (SB01G031110.1), Sb07g019920.1 (SB07G019920.1), Sb06g025960.1 (SB06G025960.1), Sb04g031910.1 (SB04G031910.1), Sb01g049320.1 (SB01G049320.1)
   enzyme: NB-ARC domain containing protein, expressed, encoded by Sb02g027790.1 (SB02G027790.1), Sb06g022550.1 (SB06G022550.1)
   enzyme: coiled-coil protein, putative, expressed, encoded by Sb02g034220.1 (SB02G034220.1), Sb08g004420.1 (SB08G004420.1), Sb05g004550.1 (SB05G004550.1)
   enzyme: elongation factor 1-alpha, putative, expressed, encoded by Sb02g036420.1 (SB02G036420.1), Sb2635s002010.1 (SB2635S002010.1), Sb2002s002020.1 (SB2002S002020.1), Sb10g023330.1 (SB10G023330.1), Sb10g023330.2 (SB10G023330.2), Sb10g023340.1 (SB10G023340.1), Sb10g023340.2 (SB10G023340.2), Sb10g023340.3 (SB10G023340.3), Sb10g023350.1 (SB10G023350.1), Sb10g023350.2 (SB10G023350.2), Sb10g023350.3 (SB10G023350.3), Sb10g023360.1 (SB10G023360.1), Sb10g023360.2 (SB10G023360.2), Sb10g023360.3 (SB10G023360.3)
   enzyme: XLG, putative, expressed, encoded by Sb01g045320.1 (SB01G045320.1), Sb10g001060.1 (SB10G001060.1), Sb08g019970.1 (SB08G019970.1), Sb04g000360.1 (SB04G000360.1)
   enzyme: signal recognition particle receptor alpha subunit, putative, expressed, encoded by Sb01g050330.1 (SB01G050330.1), Sb09g003220.1 (SB09G003220.1)
   enzyme: unnamed (annotated "TRNA-CHARGING-PWY"), encoded by Sb02g042350.1 (SB02G042350.1)
   enzyme: nucleolar GTP-binding protein 1, putative, expressed, encoded by Sb02g042420.1 (SB02G042420.1), Sb07g004020.1 (SB07G004020.1)
   enzyme: elongation factor Tu, mitochondrial precursor, putative, expressed, encoded by Sb01g001080.1 (SB01G001080.1), Sb04g024850.1 (SB04G024850.1)
   enzyme: elongation factor G, mitochondrial precursor, putative, expressed, encoded by Sb01g001500.1 (SB01G001500.1), Sb06g023840.1 (SB06G023840.1)
   enzyme: small GTP-binding protein domain, putative, expressed, encoded by Sb01g004960.1 (SB01G004960.1)
   enzyme: GTP-binding protein hflX, putative, expressed, encoded by Sb01g009420.1 (SB01G009420.1), Sb01g009434.1 (SB01G009434.1), Sb01g009438.1 (SB01G009438.1), Sb01g009438.2 (SB01G009438.2), Sb05g023000.1 (SB05G023000.1)
   enzyme: translation initiation factor IF-2, chloroplast precursor, putative, expressed, encoded by Sb2001s002010.1 (SB2001S002010.1), Sb09g023130.1 (SB09G023130.1), Sb06g017820.1 (SB06G017820.1)
   enzyme: GTP-binding protein TypA/BipA, putative, expressed, encoded by Sb10g003070.1 (SB10G003070.1), Sb04g003970.1 (SB04G003970.1), Sb04g011160.1 (SB04G011160.1)
   enzyme: rac-like GTP-binding protein 2, putative, encoded by Sb10g008380.1 (SB10G008380.1), Sb04g001690.1 (SB04G001690.1), Sb04g028280.1 (SB04G028280.1), Sb04g038620.1 (SB04G038620.1)
   enzyme: dynamin-2B, putative, expressed, encoded by Sb10g008870.1 (SB10G008870.1), Sb07g020670.1 (SB07G020670.1), Sb04g028510.1 (SB04G028510.1)
   enzyme: signal recognition particle 9 kDa protein, putative, expressed, encoded by Sb10g009280.1 (SB10G009280.1)
   enzyme: U5 small nuclear ribonucleoprotein component, putative, expressed, encoded by Sb10g023820.1 (SB10G023820.1)
   enzyme: EH-domain-containing protein 1, putative, expressed, encoded by Sb10g027960.1 (SB10G027960.1), Sb06g032210.1 (SB06G032210.1), Sb04g004020.1 (SB04G004020.1)
   enzyme: tubulin gamma-2 chain, putative, expressed, encoded by Sb09g004420.1 (SB09G004420.1)
   enzyme: rac-like GTP-binding protein 5, putative, expressed, encoded by Sb09g007420.1 (SB09G007420.1), Sb09g025400.1 (SB09G025400.1)
   enzyme: dynamin family protein, expressed, encoded by Sb09g019290.1 (SB09G019290.1)
   enzyme: protein complex, encoded by Sb09g021020.1 (SB09G021020.1), Sb06g016285.1 (SB06G016285.1)
   enzyme: cell division protein ftsZ homolog, chloroplast precursor, putative, expressed, encoded by Sb09g021830.1 (SB09G021830.1), Sb06g031950.1 (SB06G031950.1), Sb06g033640.1 (SB06G033640.1)
   enzyme: GTP-binding protein era, putative, expressed, encoded by Sb09g028770.1 (SB09G028770.1), Sb07g006070.1 (SB07G006070.1), Sb07g020060.1 (SB07G020060.1), Sb05g025430.1 (SB05G025430.1), Sb04g001843.1 (SB04G001843.1)
   enzyme: eukaryotic translation initiation factor 5B, putative, expressed, encoded by Sb09g030590.1 (SB09G030590.1), Sb08g016090.1 (SB08G016090.1)
   enzyme: signal recognition particle receptor beta subunit, putative, encoded by Sb08g000320.1 (SB08G000320.1), Sb07g019530.1 (SB07G019530.1), Sb05g000300.1 (SB05G000300.1)
   enzyme: signal recognition particle 54 kDa protein, chloroplast precursor, putative, expressed, encoded by Sb08g003410.1 (SB08G003410.1), Sb05g003290.1 (SB05G003290.1)
   enzyme: ARC5, putative, expressed, encoded by Sb08g004890.1 (SB08G004890.1)
   enzyme: nucleocytoplasmic transport, encoded by Sb07g008850.1 (SB07G008850.1)
   enzyme: dihydroneopterin aldolase, putative, expressed, encoded by Sb07g024490.1 (SB07G024490.1)
   enzyme: EMB1688, putative, expressed, encoded by Sb06g012040.1 (SB06G012040.1)
   enzyme: signal recognition particle 19 kDa protein, putative, expressed, encoded by Sb06g018340.1 (SB06G018340.1)
   enzyme: HBS1-like protein, putative, expressed, encoded by Sb06g027260.1 (SB06G027260.1), Sb06g032980.1 (SB06G032980.1)
   enzyme: signal recognition particle 14 kDa protein, putative, expressed, encoded by Sb06g029010.1 (SB06G029010.1)
   enzyme: GTPase activity, encoded by Sb05g009140.1 (SB05G009140.1), Sb04g005975.1 (SB04G005975.1)
   enzyme: virulent strain associated lipoprotein, putative, expressed, encoded by Sb05g020840.1 (SB05G020840.1), Sb04g007690.1 (SB04G007690.1)
   enzyme: guanylate-binding protein, N-terminal domain containing protein, expressed, encoded by Sb04g013160.1 (SB04G013160.1), Sb04g013170.1 (SB04G013170.1)
   enzyme: ubiquitin-protein ligase, putative, expressed, encoded by Sb04g027350.1 (SB04G027350.1)
   enzyme: GTP-binding protein engA, putative, expressed, encoded by Sb03g001220.1 (SB03G001220.1)
